Organism: Litoreibacter arenae DSM 19593. Proteins placed by automatic annotation (unreviewed entries).

Sub-pathway: sirohydrochlorin from precorrin-2
Step 1 of 1: precorrin-2 dehydrogenase (EC 1.3.1.76). Genes: thalar_02037 (S9QH98)
  precorrin-2 + NAD(+) = sirohydrochlorin + NADH + 2 H(+) [RHEA:15613]

Not placed at a step:
Other members. Genes: thalar_02355 (S9QG62), thalar_01754 (S9QH62)

Pathway: siroheme biosynthesis (porphyrin-containing compound metabolism) in Litoreibacter arenae DSM 19593.
